Streptomycin biosynthesis - Parasphaerochaeta coccoides
KEGG pathway scc00521
Organism: Parasphaerochaeta coccoides (Prokaryotes > Bacteria > Spirochaetota > Parasphaerochaeta)
Derived from the reference map by orthology, which does not show that the pathway is active here.
Class: Metabolism > Biosynthesis of other secondary metabolites

Streptomycin is an aminocyclitol-aminoglycoside antibiotic produced by Streptomyces griseus. Streptomycin consists of aminocyclitol (streptidine), 6-deoxyhexose (streptose), and N-methyl-L-glucosamine moieties, which are formed by independent biosynthetic pathways. All of the moieties are derived from D-glucose. The streptidine moiety is synthesized via myo-inositol, which is then oxidized at C-1 and transaminated to give scyllo-inosamine. After phosphorylation, the compound is transamidinated by arginine. The same procedure is repeated at the C-3 position. The streptose moiety is made from D-glucose via a dTDP-glucose pathway. The exact biosynthetic route for the N-methyl-L-glucosamine moiety is unknown, though the biosynthetic gene cluster have been proposed.

Reactions:
- dTDP-glucose => dTDP-4-oxo-6-deoxy-D-glucose. dTDP-glucose <=> dTDP-4-oxo-6-deoxy-D-glucose + H2O (R06513, EC 4.2.1.46). Catalysed by dTDP-glucose 4,6-dehydratase: Spico_1254.
- D-Glucose 1-phosphate <=> D-Glucose 6-phosphate (R08639, EC 5.4.2.2). Catalysed by phosphoglucomutase: Spico_1017.
- myo-Inositol => 2,4,6/3,5-Pentahydroxycyclohexanone. myo-Inositol + NAD+ <=> 2,4,6/3,5-Pentahydroxycyclohexanone + NADH + H+ (R01183, EC 1.1.1.18). Catalysed by myo-inositol 2-dehydrogenase / D-chiro-inositol 1-dehydrogenase: Spico_0082.
- D-Glucose => D-Glucose 6-phosphate. ATP + D-Glucose <=> ADP + D-Glucose 6-phosphate (R00299, EC 2.7.1.1, 2.7.1.2). Catalysed by hexokinase: Spico_1061; glucokinase: Spico_0094, Spico_1622.

Compounds on the reference map, across all species:
D-Glucose; D-Glucose 6-phosphate; D-Glucose 1-phosphate; myo-Inositol; Streptomycin; dTDP-4-dehydro-beta-L-rhamnose; 2,4,6/3,5-Pentahydroxycyclohexanone; dTDP-glucose; Streptidine 6-phosphate; Streptomycin 6-phosphate; 1-Amino-1-deoxy-scyllo-inositol; Dihydrostreptomycin 6-phosphate; 1-Amino-1-deoxy-scyllo-inositol 4-phosphate; 1-Guanidino-1-deoxy-scyllo-inositol 4-phosphate; 1D-1-Guanidino-3-amino-1,3-dideoxy-scyllo-inositol; dTDP-L-rhamnose; dTDP-L-dihydrostreptose; 1D-myo-Inositol 3-phosphate; 1-Guanidino-1-deoxy-scyllo-inositol; 1D-1-Guanidino-1-deoxy-3-dehydro-scyllo-inositol; O-(1->4)-alpha-L-Dihydrostreptosyl-streptidine 6-phosphate; NDP-N-methyl-L-glucosamine; N1-Amidinostreptamine 6-phosphate; dTDP-4-oxo-6-deoxy-D-glucose

Drugs:
- Streptomycin (INN)

Related pathways:
- Neomycin, kanamycin and gentamicin biosynthesis
